Amino acid metabolism > biosynthesis > shikimate family > tryptophan > anthranilate synthase heterodimer > subunit alpha
Acer truncatum, MapMan bin assignment (PLAZA 5.0)

Identifier: 4.1.5.3.1.1
Parent bin: Amino acid metabolism > biosynthesis > shikimate family > tryptophan > anthranilate synthase heterodimer

Genes assigned to this bin (1):
- Atru.chr12.12
